Organism: Cutibacterium granulosum DSM 20700. Proteins placed by automatic annotation (unreviewed entries).

Sub-pathway: 4-amino-2-methyl-5-diphosphomethylpyrimidine from 5-amino-1-(5-phospho-D-ribosyl)imidazole
Step 2 of 3: hydroxymethylpyrimidine kinase (EC 2.7.1.49); phosphooxymethylpyrimidine kinase (EC 2.7.4.7). Genes: H641_04226 (U1FD25)
  4-amino-5-hydroxymethyl-2-methylpyrimidine + ATP = 4-amino-2-methyl-5-(phosphooxymethyl)pyrimidine + ADP + H(+) [RHEA:23096]
  4-amino-2-methyl-5-(phosphooxymethyl)pyrimidine + ATP = 4-amino-2-methyl-5-(diphosphooxymethyl)pyrimidine + ADP [RHEA:19893]

Sub-pathway: 4-methyl-5-(2-phosphoethyl)-thiazole from 5-(2-hydroxyethyl)-4-methylthiazole
Step 1 of 1: hydroxyethylthiazole kinase (EC 2.7.1.50). Genes: thiM (H641_07170, U1F900)
  5-(2-hydroxyethyl)-4-methylthiazole + ATP = 4-methyl-5-(2-phosphooxyethyl)-thiazole + ADP + H(+) [RHEA:24212]

Sub-pathway: thiamine phosphate from 4-amino-2-methyl-5-diphosphomethylpyrimidine and 4-methyl-5-(2-phosphoethyl)-thiazole
Step 1 of 1: thiamine phosphate synthase (EC 2.5.1.3). Genes: thiE (H641_07165, U1EW52)
  4-methyl-5-(2-phosphooxyethyl)-thiazole + 4-amino-2-methyl-5-(diphosphooxymethyl)pyrimidine + H(+) = thiamine phosphate + diphosphate [RHEA:22328]
  2-(2-carboxy-4-methylthiazol-5-yl)ethyl phosphate + 4-amino-2-methyl-5-(diphosphooxymethyl)pyrimidine + 2 H(+) = thiamine phosphate + CO2 + diphosphate [RHEA:47848]
  2-[(2R,5Z)-2-carboxy-4-methylthiazol-5(2H)-ylidene]ethyl phosphate + 4-amino-2-methyl-5-(diphosphooxymethyl)pyrimidine + 2 H(+) = thiamine phosphate + CO2 + diphosphate [RHEA:47844]

Sub-pathway: thiamine diphosphate from thiamine phosphate
Step 1 of 1: thiamine-phosphate kinase (EC 2.7.4.16). Genes: thiL (H641_02394, U1GI31)
  thiamine phosphate + ATP = thiamine diphosphate + ADP [RHEA:15913]

Not placed at a step:
Member: pyridoxal kinase (EC 2.7.1.35). Genes: H641_06870 (U1FAH6)
  pyridoxal + ATP = pyridoxal 5'-phosphate + ADP + H(+) [RHEA:10224]

Pathway: thiamine diphosphate biosynthesis (cofactor biosynthesis) in Cutibacterium granulosum DSM 20700.
